Clusters of the STRING functional association network
Organism: Triticum urartu
Each line gives the genes, then the name.

TRIUR3_24522, TRIUR3_10617, TRIUR3_30551, TRIUR3_28541, TRIUR3_30329, TRIUR3_32016, TRIUR3_08889, TRIUR3_05688, TRIUR3_17748, TRIUR3_29244, TRIUR3_08404, TRIUR3_11851, TRIUR3_08973, TRIUR3_29474, TRIUR3_18181, TRIUR3_22270, TRIUR3_08972, TRIUR3_07116, TRIUR3_27338, TRIUR3_12265, TRIUR3_25923, TRIUR3_09805, MCM7, TRIUR3_04218, TRIUR3_10209, TRIUR3_28056, TRIUR3_23386, T1LW75_TRIUA, T1MGW3_TRIUA, T1NLL5_TRIUA -> Activation of the pre-replicative complex
TRIUR3_28541, TRIUR3_32016, TRIUR3_08889, TRIUR3_17748, TRIUR3_08404, TRIUR3_18181, TRIUR3_07116, TRIUR3_27338, TRIUR3_12265, TRIUR3_25923, TRIUR3_09805, MCM7, TRIUR3_04218, TRIUR3_23386, T1LW75_TRIUA -> CDC6 association with the ORC:origin complex, and MCM OB domain
TRIUR3_32016, TRIUR3_08889, TRIUR3_27338, TRIUR3_12265, TRIUR3_25923, TRIUR3_09805, MCM7, TRIUR3_04218 -> MCM OB domain, and DNA replication origin binding
TRIUR3_24522, TRIUR3_30551, TRIUR3_30329, TRIUR3_05688, TRIUR3_29244, TRIUR3_11851, TRIUR3_08973, TRIUR3_29474, TRIUR3_22270, TRIUR3_08972, T1NLL5_TRIUA -> DNA replication initiation, and CDC45 family
TRIUR3_30551, TRIUR3_29244, TRIUR3_08973, TRIUR3_29474, T1NLL5_TRIUA -> Alpha DNA polymerase:primase complex
TRIUR3_10616, TRIUR3_20608, TRIUR3_20793, TRIUR3_15078, TRIUR3_02305, TRIUR3_28976 -> GINS complex, and CDC45 family
TRIUR3_17377, TRIUR3_17376, TRIUR3_26279, TRIUR3_26278, TRIUR3_24373 -> Detection of mechanical stimulus, and Peptide methionine sulphoxide reductase MsrA domain
TRIUR3_09871, TRIUR3_09467, TRIUR3_06164, TRIUR3_33629, TRIUR3_07222 -> Replication factor A protein 2, and Replication protein A, OB domain
TRIUR3_26380, TRIUR3_10729, TRIUR3_10165, TRIUR3_19932, TRIUR3_14056, TRIUR3_00916, TRIUR3_07934, TRIUR3_18001, TRIUR3_09557, TRIUR3_04652, TRIUR3_10164, TRIUR3_24946, TRIUR3_13650, TRIUR3_06556, TRIUR3_25545, TRIUR3_28331, TRIUR3_13171, TRIUR3_03201, TRIUR3_03200, TRIUR3_09665, TRIUR3_27754, TRIUR3_18694, TRIUR3_04616, TRIUR3_25439, TRIUR3_01740, TRIUR3_14888, TRIUR3_16962, TRIUR3_01106, TRIUR3_02527, TRIUR3_16333, TRIUR3_22290, TRIUR3_26023, TRIUR3_16332, TRIUR3_26022, T1LU39_TRIUA, T1MLM7_TRIUA, T1N3S2_TRIUA, T1NFG8_TRIUA -> Base excision repair, and Double-strand break repair via nonhomologous end joining
TRIUR3_26380, TRIUR3_10729, TRIUR3_10165, TRIUR3_19932, TRIUR3_07934, TRIUR3_09557, TRIUR3_04652, TRIUR3_10164, TRIUR3_25545, TRIUR3_13171, TRIUR3_09665, TRIUR3_27754, TRIUR3_18694, TRIUR3_04616, TRIUR3_01740, TRIUR3_14888, TRIUR3_16962, TRIUR3_16333, TRIUR3_26023, TRIUR3_16332, TRIUR3_26022, T1LU39_TRIUA, T1MLM7_TRIUA, T1N3S2_TRIUA -> Double-strand break repair via nonhomologous end joining, and DNA-(apurinic or apyrimidinic site) endonuclease activity
TRIUR3_26380, TRIUR3_19932, TRIUR3_09557, TRIUR3_04652, TRIUR3_09665, TRIUR3_27754, TRIUR3_18694, TRIUR3_04616, TRIUR3_14888, TRIUR3_16962, TRIUR3_26023, TRIUR3_26022, T1MLM7_TRIUA -> Double-strand break repair via nonhomologous end joining, and APEX1-Independent Resolution of AP Sites via the Single Nucleotide Replacement Pathway
TRIUR3_04652, TRIUR3_09665, TRIUR3_27754, TRIUR3_04616, TRIUR3_26023, TRIUR3_26022 -> DNA ligation, and Ku70:Ku80 complex
TRIUR3_10729, TRIUR3_10165, TRIUR3_07934, TRIUR3_10164, TRIUR3_25545, TRIUR3_13171, TRIUR3_01740, TRIUR3_16333, TRIUR3_16332, T1LU39_TRIUA, T1N3S2_TRIUA -> DNA-(apurinic or apyrimidinic site) endonuclease activity, and DNA-7-methylguanine glycosylase activity
TRIUR3_10729, TRIUR3_07934, TRIUR3_16333, TRIUR3_16332, T1N3S2_TRIUA -> AP endonuclease 1, conserved site, and Displacement of DNA glycosylase by APEX1
TRIUR3_23744, TRIUR3_16921, TRIUR3_23745, TRIUR3_08554, T1LCI8_TRIUA -> Mixed, incl. Protein phosphatase 2C, and Leaf vascular tissue pattern formation
TRIUR3_14056, TRIUR3_00916, TRIUR3_24946, TRIUR3_13650, TRIUR3_06556, TRIUR3_28331, TRIUR3_03201, TRIUR3_03200, TRIUR3_25439, TRIUR3_01106, TRIUR3_02527, TRIUR3_22290, T1NFG8_TRIUA -> Mixed, incl. POLB-Dependent Long Patch Base Excision Repair, and Nucleotide-excision repair complex
TRIUR3_14056, TRIUR3_24946, TRIUR3_06556, TRIUR3_28331, TRIUR3_22290, T1NFG8_TRIUA -> Mixed, incl. Nucleotide-excision repair complex, and ATP-dependent helicase Rad3/Chl1-like
TRIUR3_00916, TRIUR3_13650, TRIUR3_03201, TRIUR3_03200, TRIUR3_01106 -> POLB-Dependent Long Patch Base Excision Repair
TRIUR3_23595, TRIUR3_18677, TRIUR3_04853, TRIUR3_28164, T1N0U8_TRIUA -> Delta DNA polymerase complex
TRIUR3_30745, TRIUR3_21572, TRIUR3_12968, TRIUR3_16098, TRIUR3_25046, TRIUR3_30138, TRIUR3_04710, TRIUR3_32221, TRIUR3_28617, TRIUR3_31349, TRIUR3_21556, TRIUR3_02107, TRIUR3_20593, T1MCV4_TRIUA, T1N629_TRIUA, T1N884_TRIUA, T1N8I6_TRIUA, T1NGA2_TRIUA, T1NJ06_TRIUA -> DNA topological change, and Pentapeptide repeats (8 copies)
TRIUR3_30745, TRIUR3_21572, TRIUR3_12968, TRIUR3_16098, TRIUR3_30138, TRIUR3_32221, TRIUR3_28617, TRIUR3_20593, T1N884_TRIUA, T1N8I6_TRIUA, T1NGA2_TRIUA, T1NJ06_TRIUA -> Mixed, incl. Topoisomerase, and WLM domain
TRIUR3_32221, TRIUR3_20593, T1N8I6_TRIUA, T1NGA2_TRIUA, T1NJ06_TRIUA -> DNA Topoisomerase IV, and TopoisomeraseII
TRIUR3_25046, TRIUR3_04710, TRIUR3_31349, TRIUR3_21556, TRIUR3_02107, T1MCV4_TRIUA, T1N629_TRIUA -> Pentapeptide repeats (8 copies), and DNA topoisomerase type II (double strand cut, ATP-hydrolyzing) activity
TRIUR3_25109, TRIUR3_02543, TRIUR3_34834, TRIUR3_24506, TRIUR3_27420, TRIUR3_12346, TRIUR3_05591, TRIUR3_03697, TRIUR3_13945, TRIUR3_20189, TRIUR3_21242, TRIUR3_20188, TRIUR3_10112, TRIUR3_21777, TRIUR3_13690, TRIUR3_21776, TRIUR3_30669, TRIUR3_26337, TRIUR3_18239, TRIUR3_21044, TRIUR3_11999, TRIUR3_09532, TRIUR3_15215, TRIUR3_18010, TRIUR3_16425, TRIUR3_35017, TRIUR3_19485, TRIUR3_16424, TRIUR3_28851, TRIUR3_06065, TRIUR3_19504, TRIUR3_29779, TRIUR3_24924, TRIUR3_16111, TRIUR3_34944, TRIUR3_32591, TRIUR3_18216, T1LYD1_TRIUA, T1M7T6_TRIUA, T1MXD8_TRIUA, T1NF16_TRIUA, T1NFV3_TRIUA -> Mitotic Telophase/Cytokinesis, and Smc5-Smc6 complex
TRIUR3_24506, TRIUR3_27420, TRIUR3_03697, TRIUR3_13945, TRIUR3_20189, TRIUR3_21242, TRIUR3_20188, TRIUR3_10112, TRIUR3_21777, TRIUR3_13690, TRIUR3_21776, TRIUR3_30669, TRIUR3_26337, TRIUR3_18239, TRIUR3_21044, TRIUR3_11999, TRIUR3_09532, TRIUR3_15215, TRIUR3_18010, TRIUR3_16425, TRIUR3_35017, TRIUR3_19485, TRIUR3_16424, TRIUR3_28851, TRIUR3_19504, TRIUR3_29779, TRIUR3_24924, TRIUR3_16111, TRIUR3_34944, TRIUR3_18216, T1LYD1_TRIUA, T1NF16_TRIUA, T1NFV3_TRIUA -> Mitotic Telophase/Cytokinesis, and Smc5-Smc6 complex
TRIUR3_24506, TRIUR3_03697, TRIUR3_13945, TRIUR3_21242, TRIUR3_21777, TRIUR3_13690, TRIUR3_21776, TRIUR3_26337, TRIUR3_11999, TRIUR3_09532, TRIUR3_18010, TRIUR3_16425, TRIUR3_16424, TRIUR3_19504, TRIUR3_24924, TRIUR3_16111, T1NFV3_TRIUA -> Mitotic Telophase/Cytokinesis
TRIUR3_24506, TRIUR3_03697, TRIUR3_21242, TRIUR3_13690, TRIUR3_21776, TRIUR3_09532, TRIUR3_18010, TRIUR3_16425, TRIUR3_16424, TRIUR3_19504, TRIUR3_16111, T1NFV3_TRIUA -> Establishment of Sister Chromatid Cohesion
TRIUR3_24506, TRIUR3_13690, TRIUR3_21776, TRIUR3_16425, TRIUR3_16111 -> SMCs flexible hinge, and Cohesin loading
TRIUR3_13945, TRIUR3_21777, TRIUR3_26337, TRIUR3_11999, TRIUR3_24924 -> Mitotic Telophase/Cytokinesis
TRIUR3_03822, TRIUR3_08094, TRIUR3_13625, T1L9P6_TRIUA, T1LLG8_TRIUA, T1M540_TRIUA -> Mixed, incl. Glycosyl hydrolases family 18, and ACT domain
TRIUR3_30669, TRIUR3_18239, TRIUR3_21044, TRIUR3_15215, TRIUR3_19485, TRIUR3_28851, TRIUR3_29779, TRIUR3_34944, TRIUR3_18216, T1NF16_TRIUA -> Smc5-Smc6 complex, and Negative regulation of transcription by RNA polymerase II
TRIUR3_19485, TRIUR3_28851, TRIUR3_29779, TRIUR3_34944, TRIUR3_18216 -> Smc5-Smc6 complex
TRIUR3_05591, TRIUR3_06065, TRIUR3_32591, T1M7T6_TRIUA, T1MXD8_TRIUA -> Reproduction
TRIUR3_20046, TRIUR3_06279, TRIUR3_17661, TRIUR3_33471, TRIUR3_03144, TRIUR3_09314, TRIUR3_13799, TRIUR3_20979, TRIUR3_35088, TRIUR3_11855, TRIUR3_01824, TRIUR3_20548, TRIUR3_30382, TRIUR3_27395, TRIUR3_03143, TRIUR3_26424, TRIUR3_24750, TRIUR3_18328, TRIUR3_20047, TRIUR3_34193, TRIUR3_03662, TRIUR3_15843, TRIUR3_01823, TRIUR3_19526, TRIUR3_03661, TRIUR3_08035, TRIUR3_33463, TRIUR3_27211, TRIUR3_17591, TRIUR3_06081, TRIUR3_18043, TRIUR3_21761, TRIUR3_22102, TRIUR3_17967, TRIUR3_03565, TRIUR3_33768, TRIUR3_26635, TRIUR3_32646, TRIUR3_26418, TRIUR3_27577, TRIUR3_26736, T1LCZ5_TRIUA, T1LFN3_TRIUA, T1LHB4_TRIUA, T1LRR0_TRIUA, T1LSC8_TRIUA, T1LZU3_TRIUA, T1LZZ7_TRIUA, T1MH44_TRIUA, T1MZ08_TRIUA, T1N866_TRIUA, T1N964_TRIUA, T1NH32_TRIUA, T1NP49_TRIUA, T1NQQ7_TRIUA, T1NVE1_TRIUA, T1NWR3_TRIUA -> Mixed, incl. Protein of unknown function DUF3339, and Fanconi Anemia Pathway
TRIUR3_20046, TRIUR3_06279, TRIUR3_17661, TRIUR3_33471, TRIUR3_03144, TRIUR3_09314, TRIUR3_13799, TRIUR3_20979, TRIUR3_35088, TRIUR3_11855, TRIUR3_01824, TRIUR3_20548, TRIUR3_30382, TRIUR3_27395, TRIUR3_03143, TRIUR3_26424, TRIUR3_24750, TRIUR3_18328, TRIUR3_20047, TRIUR3_34193, TRIUR3_03662, TRIUR3_15843, TRIUR3_01823, TRIUR3_19526, TRIUR3_03661, TRIUR3_08035, TRIUR3_33463, TRIUR3_27211, TRIUR3_17591, TRIUR3_06081, TRIUR3_18043, TRIUR3_21761, TRIUR3_22102, TRIUR3_17967, TRIUR3_03565, TRIUR3_33768, TRIUR3_26635, TRIUR3_32646, TRIUR3_26418, TRIUR3_27577, TRIUR3_26736, T1LCZ5_TRIUA, T1LHB4_TRIUA, T1LSC8_TRIUA, T1LZU3_TRIUA, T1LZZ7_TRIUA, T1MH44_TRIUA, T1MZ08_TRIUA, T1N866_TRIUA, T1NH32_TRIUA, T1NP49_TRIUA, T1NVE1_TRIUA -> Mixed, incl. Protein of unknown function DUF3339, and Fanconi Anemia Pathway
TRIUR3_20046, TRIUR3_06279, TRIUR3_17661, TRIUR3_33471, TRIUR3_03144, TRIUR3_09314, TRIUR3_13799, TRIUR3_20979, TRIUR3_35088, TRIUR3_11855, TRIUR3_01824, TRIUR3_20548, TRIUR3_30382, TRIUR3_27395, TRIUR3_03143, TRIUR3_26424, TRIUR3_24750, TRIUR3_18328, TRIUR3_20047, TRIUR3_34193, TRIUR3_03662, TRIUR3_15843, TRIUR3_01823, TRIUR3_19526, TRIUR3_03661, TRIUR3_08035, TRIUR3_33463, TRIUR3_27211, TRIUR3_17591, TRIUR3_06081, TRIUR3_18043, TRIUR3_21761, TRIUR3_22102, TRIUR3_17967, TRIUR3_33768, TRIUR3_32646, TRIUR3_26418, TRIUR3_27577, TRIUR3_26736, T1LHB4_TRIUA, T1LSC8_TRIUA, T1LZU3_TRIUA, T1LZZ7_TRIUA, T1N866_TRIUA, T1NH32_TRIUA, T1NP49_TRIUA, T1NVE1_TRIUA -> Mixed, incl. Protein of unknown function DUF3339, and Fanconi Anemia Pathway
TRIUR3_06279, TRIUR3_17661, TRIUR3_33471, TRIUR3_03144, TRIUR3_09314, TRIUR3_13799, TRIUR3_20979, TRIUR3_35088, TRIUR3_11855, TRIUR3_01824, TRIUR3_20548, TRIUR3_30382, TRIUR3_27395, TRIUR3_03143, TRIUR3_26424, TRIUR3_24750, TRIUR3_18328, TRIUR3_20047, TRIUR3_34193, TRIUR3_03662, TRIUR3_01823, TRIUR3_19526, TRIUR3_03661, TRIUR3_08035, TRIUR3_33463, TRIUR3_27211, TRIUR3_17591, TRIUR3_06081, TRIUR3_18043, TRIUR3_21761, TRIUR3_22102, TRIUR3_17967, TRIUR3_33768, TRIUR3_32646, TRIUR3_26418, TRIUR3_27577, TRIUR3_26736, T1LSC8_TRIUA, T1LZU3_TRIUA, T1LZZ7_TRIUA, T1N866_TRIUA, T1NVE1_TRIUA -> Mixed, incl. Protein of unknown function DUF3339, and Fanconi Anemia Pathway
TRIUR3_06279, TRIUR3_33471, TRIUR3_03144, TRIUR3_09314, TRIUR3_13799, TRIUR3_20979, TRIUR3_35088, TRIUR3_11855, TRIUR3_01824, TRIUR3_20548, TRIUR3_27395, TRIUR3_03143, TRIUR3_24750, TRIUR3_18328, TRIUR3_20047, TRIUR3_34193, TRIUR3_03662, TRIUR3_01823, TRIUR3_19526, TRIUR3_03661, TRIUR3_08035, TRIUR3_33463, TRIUR3_27211, TRIUR3_17591, TRIUR3_06081, TRIUR3_18043, TRIUR3_21761, TRIUR3_22102, TRIUR3_32646, TRIUR3_26418, TRIUR3_27577, TRIUR3_26736, T1LSC8_TRIUA, T1LZU3_TRIUA, T1LZZ7_TRIUA, T1N866_TRIUA -> Mixed, incl. Protein of unknown function DUF3339, and Fanconi Anemia Pathway
TRIUR3_06279, TRIUR3_33471, TRIUR3_03144, TRIUR3_09314, TRIUR3_35088, TRIUR3_11855, TRIUR3_20548, TRIUR3_03143, TRIUR3_24750, TRIUR3_18328, TRIUR3_20047, TRIUR3_34193, TRIUR3_03662, TRIUR3_01823, TRIUR3_19526, TRIUR3_03661, TRIUR3_08035, TRIUR3_33463, TRIUR3_27211, TRIUR3_17591, TRIUR3_18043, TRIUR3_21761, TRIUR3_22102, TRIUR3_32646, TRIUR3_26418, TRIUR3_27577, T1LSC8_TRIUA, T1LZU3_TRIUA, T1LZZ7_TRIUA, T1N866_TRIUA -> Mixed, incl. Fanconi Anemia Pathway, and Meiotic chromosome separation
TRIUR3_03144, TRIUR3_09314, TRIUR3_35088, TRIUR3_11855, TRIUR3_03143, TRIUR3_24750, TRIUR3_18328, TRIUR3_20047, TRIUR3_34193, TRIUR3_01823, TRIUR3_19526, TRIUR3_08035, TRIUR3_33463, TRIUR3_27211, TRIUR3_17591, TRIUR3_18043, TRIUR3_22102, TRIUR3_32646, TRIUR3_26418, TRIUR3_27577, T1LSC8_TRIUA, T1LZU3_TRIUA, T1LZZ7_TRIUA, T1N866_TRIUA -> Mixed, incl. Flap endonuclease activity, and asparaginyl-tRNA aminoacylation
